Organism: Brassica oleracea
Source: MapMan bin assignment (PLAZA 5.0)

Superoxide dismutase activities (16):
BolC1t01982H, BolC1t05344H, BolC3t14310H, BolC4t24476H, BolC4t27259H, BolC5t29449H, BolC5t34377H, BolC7t44948H, BolC7t45890H, BolC8t49175H, BolC8t50788H, BolC8t52274H, BolC8t52509H, BolC9t53697H, BolC9t54490H, BolC9t58732H

Catalase (7):
BolC3t20807H, BolC5t30626H, BolC1t00369H, BolC7t46518H, BolC5t30624H, BolC7t42832H, BolC8t49654H

Glutathione peroxidase (14):
BolC3t14441H, BolSC55t61217H, BolC9t53007H, BolC7t46341H, BolC8t51461H, BolC2t10182H, BolC1t01152H, BolC4t23391H, BolC6t38026H, BolC9t56333H, BolC9t54544H, BolC4t24545H, BolC3t15243H, BolC8t52934H

MapMan bin: Redox homeostasis > enzymatic reactive oxygen scavenging
Identifier: 10.2
Parent bin: Redox homeostasis
Child terms with annotated genes: Redox homeostasis > enzymatic reactive oxygen scavenging > superoxide dismutase activities (16); Redox homeostasis > enzymatic reactive oxygen scavenging > catalase (7); Redox homeostasis > enzymatic reactive oxygen scavenging > glutathione peroxidase (14)
